A KEGG organism pathway
Organism: Devosia neptuniae (Prokaryotes > Bacteria > Alphaproteobacteria > Devosia)
Genes are placed on KEGG's reference pathway by orthology. The organism may not use every step.

Reactions
  2-Oxo-2,3-dihydrofuran-5-acetate => 3-Oxoadipate. 2-Oxo-2,3-dihydrofuran-5-acetate + H2O <=> 3-Oxoadipate (R02991, EC 3.1.1.24). Catalysed by 3-oxoadipate enol-lactonase: N8A98_07695.
  Cyclohexane-1-carboxylate => trans-4-Hydroxycyclohexanecarboxylate. Cyclohexane-1-carboxylate + 2 Reduced ferredoxin + Oxygen + 2 H+ <=> trans-4-Hydroxycyclohexanecarboxylate + 2 Oxidized ferredoxin + H2O (R13327, EC 1.14.15.40). Catalysed by 3-phenylpropionate/trans-cinnamate dioxygenase ferredoxin reductase component: N8A98_21635; ferredoxin, 2Fe-2S: N8A98_16605, N8A98_16635.
  Catechol => 2-Hydroxymuconate semialdehyde. Catechol + Oxygen <=> 2-Hydroxymuconate semialdehyde (R00816, EC 1.13.11.2). Catalysed by catechol 2,3-dioxygenase: N8A98_05875.
  2-Carboxy-2,5-dihydro-5-oxofuran-2-acetate <=> 2-Oxo-2,3-dihydrofuran-5-acetate. 2-Carboxy-2,5-dihydro-5-oxofuran-2-acetate <=> 2-Oxo-2,3-dihydrofuran-5-acetate + CO2 (R03470, EC 4.1.1.44). Catalysed by 4-carboxymuconolactone decarboxylase: N8A98_07470.
  3-Hydroxypimeloyl-CoA => 3-Oxopimeloyl-CoA. 3-Hydroxypimeloyl-CoA + NAD+ <=> 3-Oxopimeloyl-CoA + NADH + H+ (R05305, EC 1.1.1.35). Catalysed by 3-hydroxyacyl-CoA dehydrogenase / enoyl-CoA hydratase / 3-hydroxybutyryl-CoA epimerase: N8A98_11745.
  Crotonoyl-CoA => (S)-3-Hydroxybutanoyl-CoA. (S)-3-Hydroxybutanoyl-CoA <=> Crotonoyl-CoA + H2O (R03026, EC 4.2.1.17). Catalysed by 3-hydroxyacyl-CoA dehydrogenase / enoyl-CoA hydratase / 3-hydroxybutyryl-CoA epimerase: N8A98_11745.
  Acetoacetyl-CoA => Acetyl-CoA. 2 Acetyl-CoA <=> CoA + Acetoacetyl-CoA (R00238, EC 2.3.1.9). Catalysed by acetyl-CoA C-acetyltransferase: N8A98_11750.
  3-Sulfocatechol => 2-Hydroxymuconate. 3-Sulfocatechol + Oxygen + H2O <=> 2-Hydroxymuconate + Sulfite (R07795, EC 1.13.11.2). Catalysed by catechol 2,3-dioxygenase: N8A98_05875.

Name of this pathway: Benzoate degradation - Devosia neptuniae
KEGG pathway dnp00362
Class: Metabolism > Xenobiotics biodegradation and metabolism
